Glycolysis in Vibrio halioticoli NBRC 102217

Class: Carbohydrate degradation. Proteins placed by automatic annotation (unreviewed entries).

Sub-pathway: D-glyceraldehyde 3-phosphate and glycerone phosphate from D-glucose
Step 2 of 4: glucose-6-phosphate isomerase (EC 5.3.1.9). Genes: pgi (VHA01S_059_00230, V5FGQ4)
  alpha-D-glucose 6-phosphate = beta-D-fructose 6-phosphate [RHEA:11816]
Step 3 of 4: 6-phosphofructokinase (EC 2.7.1.11). Genes: pfkA (VHA01S_033_00200, V5F4C6)
  beta-D-fructose 6-phosphate + ATP = beta-D-fructose 1,6-bisphosphate + ADP + H(+) [RHEA:16109]
Step 4 of 4: fructose-bisphosphate aldolase (EC 4.1.2.13). Genes: fbaA (VHA01S_055_00310, V5FG91)
  beta-D-fructose 1,6-bisphosphate = D-glyceraldehyde 3-phosphate + dihydroxyacetone phosphate [RHEA:14729]

Sub-pathway: D-glyceraldehyde 3-phosphate from glycerone phosphate
Step 1 of 1: triose-phosphate isomerase (EC 5.3.1.1). Genes: tpiA (VHA01S_033_00210, V5HLP2)
  D-glyceraldehyde 3-phosphate = dihydroxyacetone phosphate [RHEA:18585]

Sub-pathway: pyruvate from D-glyceraldehyde 3-phosphate
Step 2 of 5: phosphoglycerate kinase (EC 2.7.2.3). Genes: pgk (VHA01S_055_00300, V5FPU3)
  (2R)-3-phosphoglycerate + ATP = (2R)-3-phospho-glyceroyl phosphate + ADP [RHEA:14801]
Step 3 of 5: phosphoglycerate mutase (2,3-diphosphoglycerate-dependent) (EC 5.4.2.11); phosphoglycerate mutase (2,3-diphosphoglycerate-independent) (EC 5.4.2.12). Genes: gpmI (VHA01S_033_00270, V5FK62)
  (2R)-2-phosphoglycerate = (2R)-3-phosphoglycerate [RHEA:15901]
Step 4 of 5: phosphopyruvate hydratase (EC 4.2.1.11). Genes: eno (VHA01S_053_00060, V5FLZ6), eno (VHA01S_050_00040, V5FPE2)
  (2R)-2-phosphoglycerate = phosphoenolpyruvate + H2O [RHEA:10164]
Step 5 of 5: pyruvate kinase (EC 2.7.1.40). Genes: pykF (VHA01S_003_02060, V5HF01)
  pyruvate + ATP = phosphoenolpyruvate + ADP + H(+) [RHEA:18157]
